Protein biosynthesis > ribosome biogenesis > large ribosomal subunit (LSU) > LSU processome > pre-60S ribosomal subunit nuclear assembly > assembly factor (NOP4)
Zostera marina, MapMan bin assignment (PLAZA 5.0)

Identifier: 17.1.2.2.1.2
Parent bin: Protein biosynthesis > ribosome biogenesis > large ribosomal subunit (LSU) > LSU processome > pre-60S ribosomal subunit nuclear assembly

Genes assigned to this bin (1):
- Zosma04g14770
